EMBL GEMs Anaerophaga thermohalophila DSM 12881: Xylan Metabolism
Organism: Anaerophaga thermohalophila DSM 12881
6 reactions and 5 genes.
The model file names no subsystems; reactions are grouped by the subsystem or pathway that their identifiers have in BiGG, VMH, KEGG or MetaCyc, so a group may be only a fragment of its pathway.

1. Alpha-glucuronidase, de-branching xylan (GLCURS1)
   H2O + Xylan (4 backbone units, 1 glcur side chain) <=> D-Glucuronate + Xylotetraose  (cytosol)
   Genes: WP_029163927.1

2. Exo-xylosidase (XYLOS1)
   3 H2O + Xylotetraose <=> 4 D-Xylose  (cytosol)
   Genes: WP_010416409.1 or WP_010416734.1

3. Exo-xylosidase (XYLOS2)
   2 H2O + Xylotriose <=> 3 D-Xylose  (cytosol)
   Genes: WP_010416409.1 or WP_010416734.1

4. Exo-xylosidase (XYLOS3)
   H2O + Xylobiose <=> 2 D-Xylose  (cytosol)
   Genes: WP_010416409.1 or WP_010416734.1

5. Xylanase (endo-acting) (extracellular) (XYL2e)
   H2O + Xylan (12 backbone units, 3 glcur side chain) => Xylan (4 backbone units, 1 glcur side chain) + Xylan (8 backbone units, 2 glcur side chain)  (extracellular space)
   Genes: WP_010417124.1 or WP_010424740.1

6. Xylanase (endo-acting) (extracellular) (XYLe)
   H2O + Xylan (8 backbone units, 2 glcur side chain) => 2 Xylan (4 backbone units, 1 glcur side chain)  (extracellular space)
   Genes: WP_010417124.1 or WP_010424740.1

Genes: WP_029163927.1, WP_010417124.1, WP_010424740.1, WP_010416409.1, WP_010416734.1